Limonene and pinene degradation - Fibrobacter succinogenes
KEGG pathway fsu00903
Organism: Fibrobacter succinogenes (Prokaryotes > Bacteria > Fibrobacterota > Fibrobacter)
The steps and any description are KEGG's general ones. This genome's genes are matched to them by orthology.
Class: Metabolism > Metabolism of terpenoids and polyketides

[Reactions]
(3S,6R)-6-Isopropenyl-3-methyl-2-oxo-oxepanone => (5R)-6-Hydroxy-5-isopropenyl-2-methylhexanoate. (3S,6R)-6-Isopropenyl-3-methyl-2-oxo-oxepanone + H2O <=> (5R)-6-Hydroxy-5-isopropenyl-2-methylhexanoate (R06391, EC 3.1.1.83). Catalysed by epsilon-lactone hydrolase: Fisuc_0025.
(4R,7R)-4-Isopropenyl-7-methyl-2-oxo-oxepanone => (3R)-6-Hydroxy-3-isopropenyl-heptanoate. (4R,7R)-4-Isopropenyl-7-methyl-2-oxo-oxepanone + H2O <=> (3R)-6-Hydroxy-3-isopropenyl-heptanoate (R06390, EC 3.1.1.83). Catalysed by epsilon-lactone hydrolase: Fisuc_0025.
Perillyl aldehyde => Perillic acid. Perillyl aldehyde + H2O + NAD+ <=> Perillic acid + NADH + H+ (R06366, EC 1.2.1.3). Catalysed by aldehyde dehydrogenase (NAD+): Fisuc_3100.
(3S,6S)-6-Isopropenyl-3-methyl-2-oxo-oxepanone => (5S)-6-Hydroxy-5-isopropenyl-2-methylhexanoate. (3S,6S)-6-Isopropenyl-3-methyl-2-oxo-oxepanone + H2O <=> (5S)-6-Hydroxy-5-isopropenyl-2-methylhexanoate (R06393, EC 3.1.1.83). Catalysed by epsilon-lactone hydrolase: Fisuc_0025.
(4S,7R)-4-Isopropenyl-7-methyl-2-oxo-oxepanone => (3S)-6-Hydroxy-3-isopropenyl-heptanoate. (4S,7R)-4-Isopropenyl-7-methyl-2-oxo-oxepanone + H2O <=> (3S)-6-Hydroxy-3-isopropenyl-heptanoate (R06392, EC 3.1.1.83). Catalysed by epsilon-lactone hydrolase: Fisuc_0025.
